One subsystem of AGORA2 Pseudomonas alcaliphila 34, a genome-scale metabolic model of Pseudomonas alcaliphila 34, version 2.01: 9 reactions and 6 genes.
Reactions are grouped by the subsystem they have in other AGORA2 strains.

- cellobiose + H2O <-> 2 beta D-glucose in the cytoplasm. 1,4-beta-D-Glucan glucohydrolase, reversible (EC 3.2.1.21), encoded by g.25866.CDS.745.
- ADP alpha-D-glucoside(2-) -> ADP + Glycogen + H+ in the cytoplasm. glycogen synthase (ADPGlc) (EC 2.4.1.21), encoded by g.25866.CDS.2364.
- Glycogen + phosphate -> D-Glucose 1-phosphate in the cytoplasm. glycogen phosphorylase, encoded by g.25866.CDS.2356.
- Trehalose <-> Maltose in the cytoplasm. maltose trehalose isomerase (EC 5.4.99.16), encoded by g.25866.CDS.2224.
- Maltose + maltotriose -> D-glucose + Maltotetraose in the cytoplasm. Amylomaltase (maltotriose) (EC 2.4.1.25), encoded by g.25866.CDS.2651.
- Maltose + Maltotetraose -> D-glucose + maltopentaose in the cytoplasm. Amylomaltase (maltotetraose) (EC 2.4.1.25), encoded by g.25866.CDS.2651.
- Maltose + maltopentaose -> D-glucose + Maltohexaose in the cytoplasm. Amylomaltase (maltopentaose) (EC 2.4.1.25), encoded by g.25866.CDS.2651.
- Maltose + Maltohexaose -> D-glucose + maltoheptaose in the cytoplasm. Amylomaltase (maltohexaose) (EC 2.4.1.25), encoded by g.25866.CDS.2651.
- D-Glucose 6-phosphate + UDPglucose -> H+ + alpha,alpha-Trehalose 6-phosphate + UDP in the cytoplasm. alpha,alpha-trehalose-phosphate synthase (UDP-forming) (EC 2.4.1.15), encoded by g.25866.CDS.584.

Subsystem: Starch and sucrose metabolism